Regulon: glysoja_000620 targets
Species: Glycine soja
Database: PlantRegMap
Method: promoter motif matches that lie in conserved elements or pass the FunTFBS conservation filter

Targets with a functional binding site (FunTFBS) (34):
glysoja_044468, glysoja_017397, glysoja_028091, glysoja_029441, glysoja_033554, glysoja_027678, glysoja_034962, glysoja_015530, glysoja_020254, glysoja_028444, glysoja_037188, glysoja_041456, glysoja_002456, glysoja_019524, glysoja_030534, glysoja_011196, glysoja_047445, glysoja_040509, glysoja_003145, glysoja_031337, glysoja_036818, glysoja_000184, glysoja_014353, glysoja_016794, glysoja_030177,
glysoja_014255, glysoja_016515, glysoja_026861, glysoja_002438, glysoja_037274, glysoja_031251, glysoja_008585, glysoja_017235, glysoja_015047

Targets with a motif in a conserved element (234):
glysoja_017151, glysoja_024992, glysoja_010243, glysoja_007420, glysoja_042050, glysoja_036919, glysoja_035995, glysoja_002613, glysoja_010259, glysoja_016104, glysoja_044738, glysoja_024493, glysoja_033691, glysoja_011772, glysoja_046300, glysoja_036885, glysoja_039228, glysoja_013457, glysoja_002385, glysoja_025300, glysoja_015665, glysoja_005270, glysoja_016453, glysoja_037701, glysoja_036839,
glysoja_018913, glysoja_050020, glysoja_021090, glysoja_025046, glysoja_018050, glysoja_048924, glysoja_017006, glysoja_020078, glysoja_016684, glysoja_005806, glysoja_004151, glysoja_030902, glysoja_038816, glysoja_005643, glysoja_002650, glysoja_002278, glysoja_010271, glysoja_010238, glysoja_001776, glysoja_009679, glysoja_000402, glysoja_003532, glysoja_025795, glysoja_000174, glysoja_029757,
glysoja_014249, glysoja_038904, glysoja_002802, glysoja_032599, glysoja_009769, glysoja_016159, glysoja_027834, glysoja_010336, glysoja_027145, glysoja_036406, glysoja_011320, glysoja_010773, glysoja_013126, glysoja_025114, glysoja_043197, glysoja_022141, glysoja_049607, glysoja_000348, glysoja_031139, glysoja_043327, glysoja_011541, glysoja_021813, glysoja_026333, glysoja_000332, glysoja_029056,
glysoja_011009, glysoja_011116, glysoja_035433, glysoja_017743, glysoja_013028, glysoja_007794, glysoja_013446, glysoja_039304, glysoja_030974, glysoja_038587, glysoja_031579, glysoja_045776, glysoja_046657, glysoja_001892, glysoja_048310, glysoja_014363, glysoja_021310, glysoja_046704, glysoja_012567, glysoja_026531, glysoja_024367, glysoja_000806, glysoja_042269, glysoja_003710, glysoja_037553,
glysoja_024193, glysoja_039091, glysoja_047781, glysoja_014329, glysoja_004499, glysoja_047979, glysoja_030718, glysoja_034800, glysoja_034276, glysoja_003694, glysoja_030199, glysoja_034723, glysoja_026688, glysoja_013619, glysoja_019958, glysoja_021940, glysoja_007804, glysoja_003876, glysoja_031124, glysoja_013190, glysoja_025146, glysoja_008820, glysoja_010331, glysoja_014532, glysoja_002054,
glysoja_032449, glysoja_010514, glysoja_000028, glysoja_048958, glysoja_042254, glysoja_048616, glysoja_048282, glysoja_026063, glysoja_017818, glysoja_022424, glysoja_029742, glysoja_011802, glysoja_019528, glysoja_021170, glysoja_022593, glysoja_034537, glysoja_005340, glysoja_044609, glysoja_001386, glysoja_025301, glysoja_045287, glysoja_047838, glysoja_049300, glysoja_018012, glysoja_029332,
glysoja_002206, glysoja_005329, glysoja_048909, glysoja_035896, glysoja_009280, glysoja_044150, glysoja_002728, glysoja_031273, glysoja_011828, glysoja_016579, glysoja_006575, glysoja_004387, glysoja_009209, glysoja_049080, glysoja_047487, glysoja_025923, glysoja_021061, glysoja_024507, glysoja_025650, glysoja_004266, glysoja_008520, glysoja_015745, glysoja_001348, glysoja_035796, glysoja_002756,
glysoja_048308, glysoja_042821, glysoja_033782, glysoja_000654, glysoja_018653, glysoja_006197, glysoja_040483, glysoja_043905, glysoja_023754, glysoja_040012, glysoja_029985, glysoja_028681, glysoja_024570, glysoja_042681, glysoja_000723, glysoja_034449, glysoja_019927, glysoja_001807, glysoja_017036, glysoja_005054, glysoja_018165, glysoja_024575, glysoja_020761, glysoja_001528, glysoja_043898,
glysoja_001572, glysoja_024107, glysoja_023907, glysoja_007411, glysoja_046280, glysoja_037546, glysoja_005124, glysoja_000427, glysoja_001954, glysoja_032693, glysoja_036949, glysoja_042574, glysoja_007988, glysoja_014981, glysoja_031368, glysoja_027657, glysoja_009397, glysoja_046859, glysoja_026539, glysoja_026645, glysoja_029847, glysoja_015375, glysoja_023415, glysoja_007771, glysoja_014816,
glysoja_003179, glysoja_031469, glysoja_040553, glysoja_022663, glysoja_004109, glysoja_013745, glysoja_014078, glysoja_016866, glysoja_041442
